AGORA2 Collinsella intestinalis DSM 13280: Fructose and mannose metabolism
Organism: Collinsella intestinalis DSM 13280
3 reactions and 2 genes.

- D-Fructose 1-phosphate <=> Dihydroxyacetone phosphate + D-Glyceraldehyde in the cytosol. D-Fructose 1-Phosphate D-Glyceraldehyde-3-Phosphate-Lyase (EC 4.1.2.13), encoded by 521003.7.peg.1255.
- ATP + D-Mannose => ADP + H+ + D-Mannose 6-phosphate in the cytosol. Hexokinase (D-Mannose:ATP) (EC 2.7.1.1, 2.7.1.7), no gene assigned.
- D-Mannose 6-phosphate <=> D-Fructose 6-phosphate in the cytosol. Mannose-6-Phosphate Isomerase (EC 5.3.1.8), encoded by 521003.7.peg.938.